7-cyano-7-deazaguanine biosynthesis in Micromonospora krabiensis

Class: Purine metabolism. Proteins placed by automatic annotation (unreviewed entries).

Member: 6-carboxytetrahydropterin synthase (EC 4.1.2.50). Genes: GA0070620_0948 (A0A1C3MYQ6)
  7,8-dihydroneopterin 3'-triphosphate + H2O = 6-carboxy-5,6,7,8-tetrahydropterin + triphosphate + acetaldehyde + 2 H(+) [RHEA:27966]
